Valine, leucine, and isoleucine metabolism in Bacteroides ihuae Marseille P2824
Subsystem of EMBL GEMs Bacteroides ihuae Marseille P2824, a genome-scale metabolic model of Bacteroides ihuae Marseille P2824. It holds 15 reactions and 11 genes.
The model file names no subsystems; reactions are grouped by the subsystem or pathway that their identifiers have in BiGG, VMH, KEGG or MetaCyc, so a group may be only a fragment of its pathway.

reaction | equation | compartment | EC | gene rule | PMID
ACLS: Acetolactate synthase | H+ + 2 Pyruvate => (S)-2-Acetolactate + CO2 | cytosol | 2.2.1.6 | WP_071144856.1 or (WP_071144823.1 and WP_071144856.1) or (WP_071144856.1 and WP_071146489.1) | -
KARA1: Ketol-acid reductoisomerase (2,3-dihydroxy-3-methylbutanoate) | (R)-2,3-Dihydroxy-3-methylbutanoate + NADP+ <=> (S)-2-Acetolactate + H+ + NADPH | cytosol | 1.1.1.86 | - | -
DHAD1: Dihydroxy-acid dehydratase (2,3-dihydroxy-3-methylbutanoate) | (R)-2,3-Dihydroxy-3-methylbutanoate => 3-Methyl-2-oxobutanoate + H2O | cytosol | 4.2.1.9 | WP_071144822.1 | -
IPPS: 2-isopropylmalate synthase | 3-Methyl-2-oxobutanoate + Acetyl-CoA + H2O => 3-Carboxy-3-hydroxy-4-methylpentanoate + CoA + H+ | cytosol | 2.3.3.13 | WP_071145908.1 or WP_071145911.1 | -
IPPMIb: 2-isopropylmalate hydratase | 2-Isopropylmaleate + H2O <=> 3-Carboxy-3-hydroxy-4-methylpentanoate | cytosol | 4.2.1.33 | WP_071145909.1 or (WP_071145909.1 and WP_071145910.1) | -
VALTA: Valine transaminase | 2-Oxoglutarate + L-Valine <=> 3-Methyl-2-oxobutanoate + L-Glutamate | cytosol | 2.6.1.6 | WP_071147256.1 | -
ILETA: Isoleucine transaminase | 2-Oxoglutarate + L-Isoleucine <=> (S)-3-Methyl-2-oxopentanoate + L-Glutamate | cytosol | 2.6.1.42 | WP_071147256.1 | -
LEUTA: Leucine transaminase | 2-Oxoglutarate + L-Leucine <=> 4-Methyl-2-oxopentanoate + L-Glutamate | cytosol | 2.6.1.67 | WP_071147256.1 | -
IPMD: 3-isopropylmalate dehydrogenase | 3-Carboxy-2-hydroxy-4-methylpentanoate + NAD+ => 3-Carboxy-4-methyl-2-oxopentanoate + H+ + NADH | cytosol | 1.1.1.85 | WP_071145912.1 | -
OMCDC: 2-Oxo-4-methyl-3-carboxypentanoate decarboxylation | 3-Carboxy-4-methyl-2-oxopentanoate + H+ => 4-Methyl-2-oxopentanoate + CO2 | cytosol | 1.1.1.85 | none (spontaneous) | -
IPPMIa: 3-isopropylmalate dehydratase | 3-Carboxy-2-hydroxy-4-methylpentanoate <=> 2-Isopropylmaleate + H2O | cytosol | 4.2.1.33 | WP_071145909.1 or (WP_071145909.1 and WP_071145910.1) | -
THRD_L: L-threonine deaminase | L-Threonine => 2-Oxobutanoate + Ammonium | cytosol | 4.3.1.19 | WP_071146934.1 | -
ACHBS: 2-aceto-2-hydroxybutanoate synthase | 2-Oxobutanoate + H+ + Pyruvate => (S)-2-Aceto-2-hydroxybutanoate + CO2 | cytosol | 2.2.1.6 | (WP_071144823.1 and WP_071144856.1) or (WP_071144856.1 and WP_071146489.1) | -
KARA2: Ketol-acid reductoisomerase (2-Acetolactate) | (S)-2-Aceto-2-hydroxybutanoate + H+ + NADPH <=> (R)-2,3-Dihydroxy-3-methylpentanoate + NADP+ | cytosol | 1.1.1.86 | - | -
DHAD2: Dihydroxy-acid dehydratase (2,3-dihydroxy-3-methylpentanoate) | (R)-2,3-Dihydroxy-3-methylpentanoate => (S)-3-Methyl-2-oxopentanoate + H2O | cytosol | 4.2.1.9 | WP_071144822.1 | -

Genes: WP_071144823.1, WP_071144856.1, WP_071146489.1, WP_071144822.1, WP_071147256.1, WP_071145912.1, WP_071145909.1, WP_071145910.1, WP_071145908.1, WP_071145911.1, WP_071146934.1